Organism: Mus musculus (translated from human by orthology)

Regulation collected from pathway and interaction resources:
1. E2f4 (Transcription factor E2F4) regulates transcription of [this gene product] [HTRIdb, JASPAR, ReMap, DoRothEA confidence C; PMID 17531812]
2. Foxp3 (Forkhead box protein P3) regulates transcription of [this gene product] [HTRIdb; PMID 20554955]
3. Myc (Myc proto-oncogene protein) regulates transcription of [this gene product] [HTRIdb; PMID 18414489]
4. Binding partners, no direction known: C1qtnf1 [HINT, HuRI; PMID 33961781]; Sgta [HuRI, IntAct; PMID 25416956, 32296183]

Target: C1qtnf6
Identifier: Q6IR41
Protein name: Complement C1q tumor necrosis factor-related protein 6